Organism: Sphingobium herbicidovorans NBRC 16415. Proteins placed by automatic annotation (unreviewed entries).

Member: 3-phospho-D-glycerate guanylyltransferase (EC 2.7.7.106). Genes: fbiD (BV98_003713, A0A086P559)
  (2R)-3-phosphoglycerate + GTP + H(+) = 3-[(R)-glyceryl]-diphospho-5'-guanosine + diphosphate [RHEA:63440]

Pathway: coenzyme F420 biosynthesis (cofactor biosynthesis) in Sphingobium herbicidovorans NBRC 16415.
